# Integrated stress response (ISR) signaling pathway - Kosmotoga pacifica
KEGG pathway kpf04156
Organism: Kosmotoga pacifica (Prokaryotes > Bacteria > Thermotogota > Kosmotoga)
The steps and any description are KEGG's general ones. This genome's genes are matched to them by orthology.
Class: Cellular Processes > Cell growth and death

Genes:
* IX53_03735: tRNA-Met [K14230]
* IX53_06560: tRNA-Met [K14230]
* IX53_06565: tRNA-Met [K14230]
* dnaK (IX53_05235): molecular chaperone DnaK [K04043]
* groEL (IX53_04545): molecular chaperone GroEL [K04077; EC 5.6.1.7]
